One subsystem of AGORA2 Lactobacillus salivarius ERR2221215, a genome-scale metabolic model of Lactobacillus salivarius ERR2221215, version 2.01: 8 reactions and 4 genes.
Reactions are grouped by the subsystem they have in other AGORA2 strains.

1. Erythrose 4-phosphate dehydrogenase, EC 1.2.1.72
   D-Erythrose 4-phosphate + H2O + NAD+ <=> 4-Phospho-D-erythronate + 2 H+ + NADH  (cytoplasm)
   Genes: ERR2221215.contigs.RAST.CDS.1741

2. Pyridoxine biosynthesis glutamine amidotransferase, EC 2.4.2.-
   Glyceraldehyde 3-phosphate + L-glutamine + D-ribulose 5-phosphate(2-) => L-glutamate + 3 H2O + H+ + phosphate + Pyridoxal 5-phosphate  (cytoplasm)

3. O-Phospho-4-hydroxy-L-threonine:2-oxoglutarate aminotransferase, EC 2.6.1.52
   L-glutamate + 2-Oxo-3-hydroxy-4-phosphobutanoate <=> 2-Oxoglutarate + O-Phospho-4-hydroxy-L-threonine  (cytoplasm)
   Genes: ERR2221215.contigs.RAST.CDS.796

4. 4-Hydroxy-L-threonine synthase, EC 4.2.3.1
   H2O + O-Phospho-4-hydroxy-L-threonine => 4-Hydroxy-L-threonine + phosphate  (cytoplasm)
   Genes: ERR2221215.contigs.RAST.CDS.1084

5. Pyridoxal 5-phosphate synthase, EC 4.3.3.6
   Glyceraldehyde 3-phosphate + L-glutamine + D-ribulose 5-phosphate(2-) <=> L-glutamate + 3 H2O + H+ + phosphate + Pyridoxal 5-phosphate  (cytoplasm)

6. Pyridoxamine Kinase, EC 2.7.1.35
   ATP + Pyridoxamine => ADP + H+ + Pyridoxamine 5-phosphate  (cytoplasm)
   Genes: ERR2221215.contigs.RAST.CDS.1352

7. Pyridoxal Kinase, EC 2.7.1.35
   ATP + Pyridoxal => ADP + H+ + Pyridoxal 5-phosphate  (cytoplasm)
   Genes: ERR2221215.contigs.RAST.CDS.1352

8. Pyridoxine Kinase, EC 2.7.1.35
   ATP + Pyridoxine => ADP + H+ + Pyridoxine 5-phosphate  (cytoplasm)
   Genes: ERR2221215.contigs.RAST.CDS.1352

Genes: ERR2221215.contigs.RAST.CDS.1084, ERR2221215.contigs.RAST.CDS.1741, ERR2221215.contigs.RAST.CDS.796, ERR2221215.contigs.RAST.CDS.1352

Subsystem: Vitamin B6 metabolism